Tetracycline biosynthesis in Blochmannia floridanus
Subsystem of Path2Models BMID000000140346, a genome-scale metabolic model of Blochmannia floridanus. It holds 1 reaction and 4 genes.
The model assigns no subsystems; reactions are grouped by the KEGG pathway of their KEGG reaction, so a group may be only a fragment of its pathway. Arrows are two-way because the pipeline did not curate directions.

reaction | equation | compartment | EC | gene rule | PMID
MNXR358_i: Acetyl-CoA:carbon-dioxide ligase (ADP-forming) | H(+) + malonyl-CoA(5-) + ADP + phosphate ⇌ acetyl-CoA(4-) + ATP + bicarbonate | intracellular | 6.4.1.2 | Bfl287 or Bfl291 or Bfl292 or Bfl495 | -